RNA processing > messenger ribonucleoparticle (mRNP) export > TREX/THO mRNP trafficking complex > mRNA export adaptor activities
Magnolia biondii, MapMan bin assignment (PLAZA 5.0)

Identifier: 16.10.1.2
Parent bin: RNA processing > messenger ribonucleoparticle (mRNP) export > TREX/THO mRNP trafficking complex
Child terms with annotated genes: RNA processing > messenger ribonucleoparticle (mRNP) export > TREX/THO mRNP trafficking complex > mRNA export adaptor activities > mRNA-binding adaptor (ALY/Tho4) (2); RNA processing > messenger ribonucleoparticle (mRNP) export > TREX/THO mRNP trafficking complex > mRNA export adaptor activities > UAP56-associated factor (UIEF) (2)

RNA processing > messenger ribonucleoparticle (mRNP) export > TREX/THO mRNP trafficking complex > mRNA export adaptor activities > mRNA-binding adaptor (ALY/Tho4) (2):
- MBI14_g18542_MAGBIO
- MBI05_g10363_MAGBIO

RNA processing > messenger ribonucleoparticle (mRNP) export > TREX/THO mRNP trafficking complex > mRNA export adaptor activities > UAP56-associated factor (UIEF) (2):
- MBI07_g07104_MAGBIO
- MBI06_g08472_MAGBIO
